A KEGG organism pathway
Organism: Neisseria chenwenguii (Prokaryotes > Bacteria > Betaproteobacteria > Neisseria)
Derived from the reference map by orthology, which does not show that the pathway is active here.

Reactions:
- 1D-myo-Inositol 3-phosphate => myo-Inositol. 1D-myo-Inositol 3-phosphate + H2O <=> myo-Inositol + Orthophosphate (R01187, EC 3.1.3.25). Catalysed by myo-inositol-1(or 4)-monophosphatase: BG910_10385, BG910_03810.
- Inositol 1-phosphate => myo-Inositol. Inositol 1-phosphate + H2O <=> myo-Inositol + Orthophosphate (R01185, EC 3.1.3.25). Catalysed by myo-inositol-1(or 4)-monophosphatase: BG910_10385, BG910_03810.
- Glycerone phosphate => D-Glyceraldehyde 3-phosphate. D-Glyceraldehyde 3-phosphate <=> Glycerone phosphate (R01015, EC 5.3.1.1). Catalysed by triosephosphate isomerase (TIM): BG910_03355.
- myo-Inositol 4-phosphate => myo-Inositol. myo-Inositol 4-phosphate + H2O <=> myo-Inositol + Orthophosphate (R01186, EC 3.1.3.25). Catalysed by myo-inositol-1(or 4)-monophosphatase: BG910_10385, BG910_03810.

Name of this pathway: Inositol phosphate metabolism - Neisseria chenwenguii
KEGG pathway nei00562
Class: Metabolism > Carbohydrate metabolism
